Mycolic acid biosynthesis in Streptomyces mangrovisoli

Class: Lipid metabolism. Proteins placed by automatic annotation (unreviewed entries).

Member: enoyl-[acyl-carrier-protein] reductase (NADH) (EC 1.3.1.9). Genes: WN71_020045 (A0A1J4NYE8)
  a 2,3-saturated acyl-[ACP] + NAD(+) = a (2E)-enoyl-[ACP] + NADH + H(+) [RHEA:10240]
